AGORA2 Mobiluncus curtisii ATCC 51333: Drug metabolism
Organism: Mobiluncus curtisii ATCC 51333
3 reactions and 1 gene.
Reactions are grouped by the subsystem they have in other AGORA2 strains.

- Chloramphenicol + proton + Nicotinamide adenine dinucleotide phosphate - reduced <-> Water + Nicotinamide adenine dinucleotide phosphate + Nitrosochloramphenicol in the cytoplasm. Chloramphenicol Microbiota nitroreduction, encoded by 887326.3.1381.peg.
- Clonazepam + 3 proton + 3 Nicotinamide adenine dinucleotide phosphate - reduced <-> 7-Aminoclonazepam + 2 Water + 3 Nicotinamide adenine dinucleotide phosphate in the cytoplasm. Clonazepam Microbiota nitroreduction, encoded by 887326.3.1381.peg.
- 3 proton + 3 Nicotinamide adenine dinucleotide phosphate - reduced + Nitrazepam, Benzalin, Neozepam <-> 7-Amino Nitrozepam + 2 Water + 3 Nicotinamide adenine dinucleotide phosphate in the cytoplasm. Nitrazepam Microbiota nitroreduction, encoded by 887326.3.1381.peg.